A KEGG organism pathway
Organism: Lacipirellula parvula (Prokaryotes > Bacteria > Planctomycetota > Lacipirellula)
Projected from a reference pathway through KEGG orthologs, so not all of it need apply to this organism.

## Reaction sequence 1 (genes listed for only part of it)
1. Acetyl-CoA => Pyruvate. 2 Reduced ferredoxin + Acetyl-CoA + CO2 + 2 H+ <=> 2 Oxidized ferredoxin + Pyruvate + CoA (R01196, EC 1.2.7.11). Catalysed by 2-oxoglutarate/2-oxoacid ferredoxin oxidoreductase subunit alpha: PLANPX_0011; 2-oxoglutarate/2-oxoacid ferredoxin oxidoreductase subunit beta: PLANPX_0010.
2. Pyruvate => Phosphoenolpyruvate. ATP + Pyruvate + Orthophosphate <=> AMP + Phosphoenolpyruvate + Diphosphate (R00206, EC 2.7.9.1). Catalysed by pyruvate, orthophosphate dikinase: PLANPX_1312.
3. Phosphoenolpyruvate => Oxaloacetate. Orthophosphate + Oxaloacetate <=> H2O + Phosphoenolpyruvate + CO2 (R00345, EC 4.1.1.31). Catalysed by phosphoenolpyruvate carboxylase: PLANPX_1679.
  Alternative to steps 2-3: Pyruvate => Oxaloacetate. ATP + Pyruvate + HCO3- <=> ADP + Orthophosphate + Oxaloacetate (R00344, EC 6.4.1.1). Catalysed by pyruvate carboxylase: PLANPX_1528.
4. Oxaloacetate => (S)-Malate. (S)-Malate + NAD+ <=> Oxaloacetate + NADH + H+ (R00342, EC 1.1.1.37). Catalysed by malate dehydrogenase: PLANPX_3638.
5. (S)-Malate <=> Fumarate. (S)-Malate <=> Fumarate + H2O (R01082, EC 4.2.1.2). Catalysed by fumarate hydratase, class II: PLANPX_0284, PLANPX_2434.
6. Fumarate <=> Succinate. Quinone + Succinate <=> Hydroquinone + Fumarate (R02164, EC 1.3.5.1). Catalysed by succinate dehydrogenase flavoprotein subunit: PLANPX_0247; succinate dehydrogenase iron-sulfur subunit: PLANPX_0244; succinate dehydrogenase cytochrome b subunit: PLANPX_0248.
7. Succinate => Succinyl-CoA. ATP + Succinate + CoA <=> ADP + Orthophosphate + Succinyl-CoA (R00405, EC 6.2.1.5). Catalysed by succinyl-CoA synthetase alpha subunit: PLANPX_2631; succinyl-CoA synthetase beta subunit: PLANPX_2630.
8. Succinyl-CoA => 2-Oxoglutarate. 2 Reduced ferredoxin + Succinyl-CoA + CO2 + 2 H+ <=> 2 Oxidized ferredoxin + 2-Oxoglutarate + CoA (R01197, EC 1.2.7.11, 1.2.7.3). Catalysed by 2-oxoglutarate/2-oxoacid ferredoxin oxidoreductase subunit alpha: PLANPX_0011; 2-oxoglutarate/2-oxoacid ferredoxin oxidoreductase subunit beta: PLANPX_0010.
9. 2-Oxoglutarate => Isocitrate. Isocitrate + NADP+ <=> 2-Oxoglutarate + CO2 + NADPH + H+ (R00267, EC 1.1.1.42). Catalysed by isocitrate dehydrogenase: PLANPX_1939.
10. Isocitrate => cis-Aconitate. Isocitrate <=> cis-Aconitate + H2O (R01900, EC 4.2.1.3). Catalysed by aconitate hydratase: PLANPX_4495.
11. cis-Aconitate => Citrate. Citrate <=> cis-Aconitate + H2O (R01325, EC 4.2.1.3). Catalysed by aconitate hydratase: PLANPX_4495.
12. Citrate => (3S)-Citryl-CoA. Reaction R01322. No gene is listed for this step.
13. (3S)-Citryl-CoA => Oxaloacetate + Acetyl-CoA. Reaction R00354. No gene is listed for this step.

## Further reactions
  Acetyl-CoA => Malonyl-CoA. ATP + Acetyl-CoA + HCO3- <=> ADP + Orthophosphate + Malonyl-CoA (R00742, EC 6.4.1.2). Catalysed by acetyl-CoA carboxylase, biotin carboxylase subunit: PLANPX_4611; acetyl-CoA carboxylase biotin carboxyl carrier protein: PLANPX_4612.
  10-Formyltetrahydrofolate => 5,10-Methenyltetrahydrofolate. 5,10-Methenyltetrahydrofolate + H2O <=> 10-Formyltetrahydrofolate + H+ (R01655, EC 3.5.4.9). Catalysed by methylenetetrahydrofolate dehydrogenase (NADP+) / methenyltetrahydrofolate cyclohydrolase: PLANPX_0026.
  5,10-Methenyltetrahydrofolate => 5,10-Methylenetetrahydrofolate. 5,10-Methylenetetrahydrofolate + NADP+ <=> 5,10-Methenyltetrahydrofolate + NADPH (R01220, EC 1.5.1.5). Catalysed by methylenetetrahydrofolate dehydrogenase (NADP+) / methenyltetrahydrofolate cyclohydrolase: PLANPX_0026.
  5,10-Methylenetetrahydrofolate => 5-Methyltetrahydrofolate. 5-Methyltetrahydrofolate + NAD+ <=> 5,10-Methylenetetrahydrofolate + NADH + H+ (R07168, EC 1.5.1.54). Catalysed by methylenetetrahydrofolate reductase (NADH): PLANPX_5122.
  Acetyl phosphate <=> Acetate. ATP + Acetate <=> ADP + Acetyl phosphate (R00315, EC 2.7.2.1). Catalysed by acetate kinase: PLANPX_1908, PLANPX_3051, PLANPX_3874.
  Acetate => Acetyl-CoA. ATP + Acetate + CoA <=> AMP + Diphosphate + Acetyl-CoA (R00235, EC 6.2.1.1). Catalysed by acetyl-CoA synthetase: PLANPX_1426.

## Other genes on the map
  PLANPX_4567: acetyl-coenzyme
  PLANPX_0300: acetyl-coenzyme

This pathway is Carbon fixation pathways in prokaryotes - Lacipirellula parvula.
KEGG pathway lpav00720
Class: Metabolism > Energy metabolism

Carbon fixation is an important pathway for autotrophs living in various environments. Plants and cyanobacteria fix CO2 as organic compounds using solar energy mainly by the reductive pentose phosphate cycle (also called Calvin cycle, Calvin-Benson cycle, or Calvin-Benson-Bassham cycle). There are, at least, five additional carbon fixation pathways known to exist in autotrophic bacteria and archaea, which differ in reducing compounds, energy source, and oxygen sensitivity of enzymes. (i) The reductive citric acid cycle (Arnon-Buchanan cycle) is found in microaerophiles and anaerobes, such as green sulfur bacteria. In one complete turn of this cycle, four molecules of CO2 are fixed by the enzymes that are sensitive to oxygen, resulting in the production of one molecule of oxaloacetate, which is itself an intermediate of the cycle. (ii) The reductive acetyl-CoA pathway (Wood-Ljungdahl pathway) is found in strictly anaerobic bacteria and archaea (Proteobacteria, Planctomycetes, Spirochaetes, and Euryarchaeota), some of which are methane-forming. A bifunctional enzyme, carbon monoxide dehydrogenase/acetyl-CoA synthase, catalyzes the reactions from CO2 to CO and from CO2 to a methyl group, and then to generate acetyl-CoA. (iii) The 3-hydroxypropionate bicycle is found in some green non-sulphur bacteria of the family Chloroflexaceae. In one complete turn of this bicycle, three molecules of bicarbonate are converted into one molecule of pyruvate. In addition, this bicycle provides the secondary benefit of useful intermediates for biosynthesis: acetyl-CoA, glyoxylate, and succinyl-CoA. (iv) The hydroxypropionate-hydroxybutyrate cycle is found in aerobic Crenarchaeota, Acidianus, Metallosphaera, and Sulfolobales. Some of the intermediates and the carboxylation reactions are the same as in the 3-hydroxypropionate bicycle. One complete turn of this cycle generates two molecules of acetyl-CoA, one of which is reutilized in the the cycle and the other is removed for cell material biosynthesis. (v) The dicarboxylate-hydroxybutyrate cycle was named after its intermediates: succinate (a kind of dicarboxylate) and hydroxybutyrate. This cycle has been found only in Ignicoccus hospitals, a strictly anaerobic hyperthermophilic archaea. Recent genome study suggests that this cycle may exist in Desulfurococcales (to which Ignicoccus belongs) and Thermoproteales (a taxon close to the origin of archaea). The first half of the cycle, from acetyl-CoA to succinate-CoA, corresponds to the reductive citric acid cycle and the latter half of the cycle, from succinate-CoA to two molecules of acetyl-CoA, corresponds to the hydroxypropionate-hydroxybutyrate cycle.
